A KEGG organism pathway
Organism: Scomber japonicus (chub mackerel) (Eukaryotes > Animals > Fishes > other Teleostei)
Derived from the reference map by orthology, which does not show that the pathway is active here.

## Genes
  pole (128364560): DNA polymerase epsilon catalytic subunit A [K02324; EC 2.7.7.7]
  pole2 (128375126): DNA polymerase epsilon subunit 2 [K02325; EC 2.7.7.7]
  pole3 (128355131): DNA polymerase epsilon subunit 3 [K02326; EC 2.7.7.7]
  pold1 (128378745): DNA polymerase delta catalytic subunit [K02327; EC 2.7.7.7]
  pold2 (128364259): DNA polymerase delta subunit 2 [K02328]
  polb (128364533): DNA polymerase beta [K02330; EC 2.7.7.7, 4.2.99.-]
  polg (128358725): DNA polymerase subunit gamma-1 [K02332; EC 2.7.7.7]
  polg2 (128372058): DNA polymerase gamma 2 [K02333]
  pold3 (128369485): DNA polymerase delta subunit 3 [K03504]
  pold4 (128373946): DNA polymerase delta subunit 4 [K03505]
  pole4 (128361867): DNA polymerase epsilon subunit 4 [K03506; EC 2.7.7.7]
  poll (128371209): DNA polymerase lambda [K03512; EC 2.7.7.7, 4.2.99.-]
  mutyh (128362207): adenine DNA glycosylase [K03575; EC 3.2.2.31]
  unga (128365063): uracil DNA glycosylase a [K03648; EC 3.2.2.27]
  mpg (128378901): DNA-3-methyladenine glycosylase [K03652; EC 3.2.2.21]
  ogg1 (128357278): N-glycosylase\/DNA lyase [K03660; EC 3.2.2.-, 4.2.99.18]
  zgc:110269 (128368810): flap endonuclease-1 [K04799; EC 3.1.-.-]
  fen1 (128382451): flap endonuclease-1 [K04799; EC 3.1.-.-]
  pcna (128364453): proliferating cell nuclear antigen [K04802]
  parga (128372932): poly(ADP-ribose) glycohydrolase [K07759; EC 3.2.1.143]
  pargl (128380121): poly(ADP-ribose) glycohydrolase [K07759; EC 3.2.1.143]
  128381543: poly(ADP-ribose) glycohydrolase-like isoform X1 [K07759; EC 3.2.1.143]
  pnkp (128360483): bifunctional polynucleotide phosphatase\/kinase isoform X1 [K08073; EC 3.1.3.32, 2.7.1.78]
  neil1 (128359292): endonuclease 8-like 1 isoform X1 [K10567; EC 3.2.2.-, 4.2.99.18]
  neil3 (128363152): endonuclease 8-like 3 [K10569; EC 3.2.2.-, 4.2.99.18]
  lig1 (128369349): DNA ligase 1 [K10747; EC 6.5.1.1, 6.5.1.6, 6.5.1.7]
  rfc1 (128377209): replication factor C subunit 1 [K10754]
  rfc2 (128356904): replication factor C subunit 2/4 [K10755]
  rfc4 (128361678): replication factor C subunit 2/4 [K10755]
  rfc5 (128364127): replication factor C subunit 3/5 [K10756]
  rfc3 (128371349): replication factor C subunit 3/5 [K10756]
  si:ch211-141o9.10 (128380998): probable endonuclease 4 [K10771; EC 3.1.11.2]
  apex1 (128385363): DNA-(apurinic or apyrimidinic site) endonuclease [K10771; EC 3.1.11.2]
  nthl1 (128372106): endonuclease III-like protein 1 [K10773; EC 3.2.2.-, 4.2.99.18]
  lig3 (128371557): DNA ligase 3 [K10776; EC 6.5.1.1]
  parp3 (128355125): protein mono-ADP-ribosyltransferase 3/4 [K10798; EC 2.4.2.-]
  parp4 (128367676): protein mono-ADP-ribosyltransferase 3/4 [K10798; EC 2.4.2.-]
  smug1 (128355851): single-strand selective monofunctional uracil DNA glycosylase [K10800; EC 3.2.2.-]
  mbd4 (128356746): methyl-CpG-binding domain protein 4 [K10801; EC 3.2.2.-]
  hmgb1b (128360132): high mobility group protein B1b [K10802]
  hmgb1a (128371343): high mobility group protein B1a [K10802]
  xrcc1 (128366043): DNA-repair protein XRCC1 [K10803]
  tdp1 (128357575): tyrosyl-DNA phosphodiesterase 1 [K10862; EC 3.1.4.-]
  aptx (128372350): aprataxin [K10863; EC 3.6.1.70, 3.6.1.71, 3.6.1.72]
  adprs (128375138): ADP-ribosylhydrolase ARH3 [K11687; EC 3.2.1.143]
  tdg.2 (128358788): G\/T mismatch-specific thymine DNA glycosylase [K20813; EC 3.2.2.29]
  tdg.1 (128359131): thymine DNA glycosylase, tandem duplicate 1 isoform X1 [K20813; EC 3.2.2.29]
  parp1 (128376965): poly [ADP-ribose] polymerase 1 [K24070; EC 2.4.2.30]
  parp2 (128368842): poly [ADP-ribose] polymerase 2 [K28005; EC 2.4.2.30]

The pathway described above: Base excision repair - Scomber japonicus (chub mackerel)
KEGG pathway sjo03410
Class: Genetic Information Processing > Replication and repair
